A KEGG organism pathway
Organism: Pseudomonas sp. StFLB209 (Prokaryotes > Bacteria > other Gammaproteobacteria > Pseudomonas)
Genes are placed on KEGG's reference pathway by orthology. The organism may not use every step.

## Interactions and regulation (reference wiring, genes placed by orthology)
  PSCI_0210 [cheA]/PSCI_3497 [cheA] activates PSCI_0208 [cheY]/PSCI_3495 [cheY], PSCI_0215 [cheB]/PSCI_4313 [cheB]/PSCI_3498 [cheB] and PSCI_0650 [cheV]/PSCI_5488 [cheV]/PSCI_3439 [cheV] by phosphorylation.
  PSCI_0215 [cheB]/PSCI_4313 [cheB]/PSCI_3498 [cheB] activates and inhibits pctB group (pctB, pctC, PSCI_1554 [mcp], PSCI_1275 [mcp], PSCI_1945 [mcp], PSCI_2203 [mcp], PSCI_2204 [mcp], PSCI_2398 [mcp], PSCI_2993 [mcp], PSCI_0207 [mcp], PSCI_0211 [mcp], PSCI_0282 [mcp], PSCI_0621 [mcp], PSCI_0625 [mcp], PSCI_0845 [mcp], PSCI_0940 [mcp], PSCI_0947 [mcp], PSCI_3287 [mcp], PSCI_3383 [mcp], PSCI_5083 [mcp], PSCI_4358 [mcp], PSCI_5210 [mcp], PSCI_4411 [mcp], PSCI_5277 [mcp], PSCI_5278 [mcp], PSCI_5329 [mcp], PSCI_3623 [mcp], PSCI_3630 [mcp], PSCI_3682 [mcp], PSCI_5437 [mcp], PSCI_3737 [mcp], PSCI_3739 [mcp], PSCI_4636 [mcp], PSCI_4799 [mcp], PSCI_4800 [mcp], PSCI_4858 [mcp], PSCI_4962 [mcp], PSCI_4969 [mcp]) and aer_1/PSCI_3392 [aer]/PSCI_3108 [aer] by demethylation.
  aer_1/PSCI_3392 [aer]/PSCI_3108 [aer] activates the complex of PSCI_0212 [cheW]/PSCI_3502 [cheW]/PSCI_3503 [cheW] + PSCI_0210 [cheA]/PSCI_3497 [cheA].
  pctB group activates the complex of PSCI_0212 [cheW]/PSCI_3502 [cheW]/PSCI_3503 [cheW] + PSCI_0210 [cheA]/PSCI_3497 [cheA].
  PSCI_0208 [cheY]/PSCI_3495 [cheY] acts indirectly on the complex of fliN + fliM + fliG.
  The complex of fliN + fliM + fliG acts indirectly on the complex of motC/PSCI_2352 [motA] + motB/PSCI_3500 [motB].
  PSCI_0214 [cheD] activates pctB group and aer_1/PSCI_3392 [aer]/PSCI_3108 [aer].
  PSCI_0213 [cheR]/PSCI_3440 [cheR]/PSCI_4312 [cheR] activates and inhibits pctB group and aer_1/PSCI_3392 [aer]/PSCI_3108 [aer] by methylation.
  PSCI_3496 [cheZ] inhibits PSCI_0208 [cheY]/PSCI_3495 [cheY] by dephosphorylation.
  fliN inhibits PSCI_0208 [cheY]/PSCI_3495 [cheY] by dephosphorylation.
  D-Ribose activates PSCI_3934 [rbsB].
  Dipeptide activates PSCI_2627 [dppA] group (PSCI_2627 [dppA], PSCI_2628 [dppA], PSCI_2629 [dppA], PSCI_2630 [dppA], PSCI_1597 [dppA]).

## Genes
  PSCI_1554: histidine kinase, HAMP region: chemotaxis sensory transducer [K03406]
  PSCI_1275: histidine kinase, HAMP region: chemotaxis sensory transducer [K03406]
  PSCI_1945: chemotaxis sensory transducer [K03406]
  PSCI_2203: methyl-accepting chemotaxis protein [K03406]
  PSCI_2204: histidine kinase, HAMP region: chemotaxis sensory transducer [K03406]
  pctB (PSCI_2276): protein PctB [K03406]
  PSCI_2398: methyl-accepting chemotaxis sensory transducer [K03406]
  PSCI_2993: histidine kinase, HAMP region: chemotaxis sensory transducer [K03406]
  PSCI_0207: methyl-accepting chemotaxis sensory transducer [K03406]
  PSCI_0211: methyl-accepting chemotaxis sensory transducer [K03406]
  PSCI_0282: methyl-accepting chemotaxis transmembrane protein [K03406]
  PSCI_0621: methyl-accepting chemotaxis protein [K03406]
  PSCI_0625: histidine kinase, HAMP region: chemotaxis sensory transducer [K03406]
  PSCI_0845: methyl-accepting chemotaxis protein [K03406]
  PSCI_0940: methyl-accepting chemotaxis protein [K03406]
  PSCI_0947: methyl-accepting chemotaxis protein [K03406]
  PSCI_3287: methyl-accepting chemotaxis protein [K03406]
  PSCI_3383: methyl-accepting chemotaxis protein [K03406]
  PSCI_5083: methyl-accepting chemotaxis sensory transducer [K03406]
  PSCI_4358: aerotaxis receptor [K03406]
  pctC (PSCI_5192): chemotactic transducer [K03406]
  PSCI_5210: methyl-accepting chemotaxis protein [K03406]
  PSCI_4411: chemotaxis transducer [K03406]
  PSCI_5277: methyl-accepting chemotaxis protein [K03406]
  PSCI_5278: methyl-accepting chemotaxis protein [K03406]
  PSCI_5329: sensory box protein/methyl-accepting chemotaxis protein [K03406]
  PSCI_3623: methyl-accepting chemotaxis protein [K03406]
  PSCI_3630: methyl-accepting chemotaxis sensory transducer [K03406]
  PSCI_3682: chemotaxis sensory transducer [K03406]
  PSCI_5437: methyl-accepting chemotaxis protein [K03406]
  PSCI_3737: biofilm dispersion protein BdlA [K03406]
  PSCI_3739: methyl-accepting chemotaxis protein [K03406]
  PSCI_4636: histidine kinase, HAMP region: chemotaxis sensory transducer [K03406]
  PSCI_4799: methyl-accepting chemotaxis protein [K03406]
  PSCI_4800: methyl-accepting chemotaxis protein [K03406]
  PSCI_4858: methyl-accepting chemotaxis sensory transducer [K03406]
  PSCI_4962: methyl-accepting chemotaxis protein [K03406]
  PSCI_4969: methyl-accepting chemotaxis protein [K03406]
  PSCI_3392: aerotaxis receptor Aer [K03776]
  aer_1 (PSCI_3667): aerotaxis receptor Aer [K03776]
  PSCI_3108: methyl-accepting chemotaxis protein [K03776]
  PSCI_3934: ABC-type sugar transport system, periplasmic component [K10439]
  PSCI_2627: dipeptide ABC transporter periplasmic dipeptide-binding protein [K12368]
  PSCI_2628: dipeptide ABC-type transport system, periplasmic substrate-binding protein [K12368]
  PSCI_2629: dipeptide ABC-type transport system, periplasmic substrate-binding protein [K12368]
  PSCI_2630: family 5 extracellular solute-binding protein [K12368]
  PSCI_1597: solute-binding family 5 protein [K12368]
  PSCI_0210: CheA signal transduction histidine kinase [K03407; EC 2.7.13.3]
  PSCI_3497: CheW-like protein:ATP-binding region [K03407; EC 2.7.13.3]
  PSCI_0212: chemotaxis signal transduction protein [K03408]
  PSCI_3502: CheW domain-containing protein [K03408]
  PSCI_3503: chemotaxis protein CheW [K03408]
  PSCI_0208: chemotaxis protein CheY [K03413]
  PSCI_3495: chemotaxis protein CheY [K03413]
  PSCI_3496: chemotaxis protein CheZ [K03414]
  PSCI_0215: response regulator receiver modulated CheB methylesterase [K03412; EC 3.1.1.61, 3.5.1.44]
  PSCI_4313: protein-glutamate methylesterase [K03412; EC 3.1.1.61, 3.5.1.44]
  PSCI_3498: chemotaxis-specific methylesterase [K03412; EC 3.1.1.61, 3.5.1.44]
  PSCI_0650: chemotaxis protein CheV [K03415]
  PSCI_5488: chemotaxis protein CheV [K03415]
  PSCI_3439: chemotaxis protein CheV [K03415]
  PSCI_0214: chemotaxis protein [K03411; EC 3.5.1.44]
  PSCI_0213: protein-glutamate O-methyltransferase [K00575; EC 2.1.1.80]
  PSCI_3440: chemotaxis protein methyltransferase CheR [K00575; EC 2.1.1.80]
  PSCI_4312: chemotaxis protein methyltransferase CheR [K00575; EC 2.1.1.80]
  fliG (PSCI_3475): flagellar motor switch protein G [K02410]
  fliM (PSCI_3484): flagellar motor switch protein FliM [K02416]
  fliN (PSCI_3485): flagellar motor switch protein [K02417]
  PSCI_2352: flagellar motor protein MotA [K02556]
  motC (PSCI_3499): flagellar motor protein [K02556]
  motB (PSCI_2353): flagellar motor protein MotB [K02557]
  motB (PSCI_5050): chemotaxis MotB protein [K02557]
  PSCI_3500: flagellar motor protein MotD [K02557]

Name of this pathway: Bacterial chemotaxis - Pseudomonas sp. StFLB209
KEGG pathway pses02030
Class: Cellular Processes > Cell motility
